Pathway: Lipoic acid metabolism - Microbacterium galbinum
KEGG pathway mgab00785
Organism: Microbacterium galbinum (Prokaryotes > Bacteria > Actinomycetota > Microbacterium)
Genes are placed on KEGG's reference pathway by orthology. The organism may not use every step.
Only part of this genome's gene assignments is listed here.
Class: Metabolism > Metabolism of cofactors and vitamins

## Pyruvate oxidation, pyruvate => acetyl-CoA (module M00307, complete in this genome)
1) Pyruvate + Thiamin diphosphate => 2-(alpha-Hydroxyethyl)thiamine diphosphate. Pyruvate + Thiamin diphosphate <=> 2-(alpha-Hydroxyethyl)thiamine diphosphate + CO2 (R00014, EC 1.2.4.1). Catalysed by pyruvate dehydrogenase E1 component: aceE (KV396_15595).
2) 2-(alpha-Hydroxyethyl)thiamine diphosphate + Enzyme N6-(lipoyl)lysine <=> [Dihydrolipoyllysine-residue acetyltransferase] S-acetyldihydrolipoyllysine + Thiamin diphosphate (R03270, EC 1.2.4.1). Catalysed by pyruvate dehydrogenase E1 component: aceE.
3) [Dihydrolipoyllysine-residue acetyltransferase] S-acetyldihydrolipoyllysine => Acetyl-CoA + Enzyme N6-(dihydrolipoyl)lysine. Acetyl-CoA + Enzyme N6-(dihydrolipoyl)lysine <=> CoA + [Dihydrolipoyllysine-residue acetyltransferase] S-acetyldihydrolipoyllysine (R02569, EC 2.3.1.12). Catalysed by pyruvate dehydrogenase E2 component (dihydrolipoyllysine-residue acetyltransferase): sucB (KV396_15265).
Alternative to steps 1-3: Pyruvate => Acetyl-CoA. Pyruvate + CoA + NAD+ <=> Acetyl-CoA + CO2 + NADH + H+ (R00209, EC 1.2.1.104). Catalysed by pyruvate dehydrogenase E1 component: aceE; dihydrolipoyl dehydrogenase: lpdA (KV396_00070), lpdA (KV396_15260); pyruvate dehydrogenase E2 component (dihydrolipoyllysine-residue acetyltransferase): sucB.
4) Enzyme N6-(dihydrolipoyl)lysine <=> Enzyme N6-(lipoyl)lysine. Enzyme N6-(dihydrolipoyl)lysine + NAD+ <=> Enzyme N6-(lipoyl)lysine + NADH + H+ (R07618, EC 1.8.1.4). Catalysed by dihydrolipoyl dehydrogenase: lpdA.

## Lipoic acid biosynthesis, plants and bacteria, octanoyl-ACP => dihydrolipoyl-E2/H (module M00881, complete in this genome)
1) Octanoyl-[acp] => [Lipoyl-carrier protein E2]-N6-octanoyl-L-lysine. Octanoyl-[acp] + Lipoyl-carrier protein E2 <=> [Lipoyl-carrier protein E2]-N6-octanoyl-L-lysine + Acyl-carrier protein (R12427, EC 2.3.1.181). Catalysed by lipoyl(octanoyl) transferase: lipB (KV396_13790).
2) [Lipoyl-carrier protein E2]-N6-octanoyl-L-lysine => Enzyme N6-(dihydrolipoyl)lysine. [Lipoyl-carrier protein E2]-N6-octanoyl-L-lysine + [Fe-S] cluster scaffold protein carrying a [4Fe-4S]2+ cluster + 2 S-Adenosyl-L-methionine + 2 Reduced [2Fe-2S] ferredoxin + 8 H+ <=> Enzyme N6-(dihydrolipoyl)lysine + [Fe-S] cluster scaffold protein + 2 Hydrogen sulfide + 4 Fe2+ + 2 L-Methionine + 2 5'-Deoxyadenosine + 2 Oxidized [2Fe-2S] ferredoxin (R12423, EC 2.8.1.8). Catalysed by lipoyl synthase: lipA (KV396_13785).
3) From the substrate of step 1: Octanoyl-[acp] => [Glycine cleavage system H]-N6-octanoyl-L-lysine. Octanoyl-[acp] + Glycine cleavage system H <=> [Glycine cleavage system H]-N6-octanoyl-L-lysine + Acyl-carrier protein (R12428, EC 2.3.1.181). Catalysed by lipoyl(octanoyl) transferase: lipB.
4) [Glycine cleavage system H]-N6-octanoyl-L-lysine => Dihydrolipoylprotein. [Glycine cleavage system H]-N6-octanoyl-L-lysine + [Fe-S] cluster scaffold protein carrying a [4Fe-4S]2+ cluster + 2 S-Adenosyl-L-methionine + 2 Reduced [2Fe-2S] ferredoxin + 8 H+ <=> Dihydrolipoylprotein + [Fe-S] cluster scaffold protein + 2 Hydrogen sulfide + 4 Fe2+ + 2 L-Methionine + 2 5'-Deoxyadenosine + 2 Oxidized [2Fe-2S] ferredoxin (R12424, EC 2.8.1.8). Catalysed by lipoyl synthase: lipA.

## Glycine cleavage system (module M00621, complete in this genome)
1) Glycine + Lipoylprotein <=> [Protein]-S8-aminomethyldihydrolipoyllysine + CO2 (R03425, EC 1.4.4.2). Catalysed by glycine cleavage system P protein (glycine dehydrogenase): gcvP (KV396_11945).
2) [Protein]-S8-aminomethyldihydrolipoyllysine + Tetrahydrofolate <=> Dihydrolipoylprotein + 5,10-Methylenetetrahydrofolate + Ammonia (R04125, EC 2.1.2.10). Catalysed by glycine cleavage system T protein (aminomethyltransferase): KV396_11935.
3) Dihydrolipoylprotein <=> Lipoylprotein. Dihydrolipoylprotein + NAD+ <=> Lipoylprotein + NADH + H+ (R03815, EC 1.8.1.4). Catalysed by dihydrolipoyl dehydrogenase: lpdA.
4) From the substrate of step 2: Glycine + Tetrahydrofolate => Ammonia + 5,10-Methylenetetrahydrofolate. Glycine + Tetrahydrofolate + NAD+ <=> 5,10-Methylenetetrahydrofolate + Ammonia + CO2 + NADH + H+ (R01221, EC 1.4.1.27). Catalysed by glycine cleavage system P protein (glycine dehydrogenase): gcvP; dihydrolipoyl dehydrogenase: lpdA; glycine cleavage system T protein (aminomethyltransferase): KV396_11935; glycine cleavage system H protein: gcvH (KV396_11940).

## Further reactions
Links Enzyme N6-(dihydrolipoyl)lysine + 2-Methylpropanoyl-CoA and [Dihydrolipoyllysine-residue (2-methylpropanoyl)transferase] S-(2-methylpropanoyl)dihydrolipoyllysine. 2-Methylpropanoyl-CoA + Enzyme N6-(dihydrolipoyl)lysine <=> CoA + [Dihydrolipoyllysine-residue (2-methylpropanoyl)transferase] S-(2-methylpropanoyl)dihydrolipoyllysine (R02662, EC 2.3.1.168). Catalysed by 2-oxoisovalerate dehydrogenase E2 component (dihydrolipoyl transacylase): KV396_05775.
Links Enzyme N6-(dihydrolipoyl)lysine + (S)-2-Methylbutanoyl-CoA and [Dihydrolipoyllysine-residue (2-methylpropanoyl)transferase] S-(2-methylbutanoyl)dihydrolipoyllysine. (S)-2-Methylbutanoyl-CoA + Enzyme N6-(dihydrolipoyl)lysine <=> CoA + [Dihydrolipoyllysine-residue (2-methylpropanoyl)transferase] S-(2-methylbutanoyl)dihydrolipoyllysine (R03174, EC 2.3.1.168). Catalysed by 2-oxoisovalerate dehydrogenase E2 component (dihydrolipoyl transacylase): KV396_05775.
Links Enzyme N6-(dihydrolipoyl)lysine + 3-Methylbutanoyl-CoA and [Dihydrolipoyllysine-residue (2-methylpropanoyl)transferase] S-(3-methylbutanoyl)dihydrolipoyllysine. 3-Methylbutanoyl-CoA + Enzyme N6-(dihydrolipoyl)lysine <=> CoA + [Dihydrolipoyllysine-residue (2-methylpropanoyl)transferase] S-(3-methylbutanoyl)dihydrolipoyllysine (R04097, EC 2.3.1.168). Catalysed by 2-oxoisovalerate dehydrogenase E2 component (dihydrolipoyl transacylase): KV396_05775.
2-Oxoglutarate + Thiamin diphosphate => 3-Carboxy-1-hydroxypropyl-ThPP. 2-Oxoglutarate + Thiamin diphosphate <=> 3-Carboxy-1-hydroxypropyl-ThPP + CO2 (R00621, EC 1.2.4.2). Catalysed by multifunctional 2-oxoglutarate metabolism enzyme: KV396_12585.
3-Carboxy-1-hydroxypropyl-ThPP + Enzyme N6-(lipoyl)lysine <=> [Dihydrolipoyllysine-residue succinyltransferase] S-succinyldihydrolipoyllysine + Thiamin diphosphate (R03316, EC 1.2.4.2). Catalysed by multifunctional 2-oxoglutarate metabolism enzyme: KV396_12585.
Links Thiamin diphosphate + 3-Methyl-2-oxobutanoic acid and 2-Methyl-1-hydroxypropyl-ThPP. 3-Methyl-2-oxobutanoic acid + Thiamin diphosphate <=> 2-Methyl-1-hydroxypropyl-ThPP + CO2 (R07599, EC 1.2.4.4). Catalysed by 2-oxoisovalerate dehydrogenase E1 component subunit alpha: KV396_05785, pdhA (KV396_14265); 2-oxoisovalerate dehydrogenase E1 component subunit beta: KV396_05780, KV396_11330, KV396_14270.
Links 2-Methyl-1-hydroxypropyl-ThPP + Enzyme N6-(lipoyl)lysine and Thiamin diphosphate + [Dihydrolipoyllysine-residue (2-methylpropanoyl)transferase] S-(2-methylpropanoyl)dihydrolipoyllysine. 2-Methyl-1-hydroxypropyl-ThPP + Enzyme N6-(lipoyl)lysine <=> [Dihydrolipoyllysine-residue (2-methylpropanoyl)transferase] S-(2-methylpropanoyl)dihydrolipoyllysine + Thiamin diphosphate (R07600, EC 1.2.4.4). Catalysed by 2-oxoisovalerate dehydrogenase E1 component subunit alpha: KV396_05785, pdhA; 2-oxoisovalerate dehydrogenase E1 component subunit beta: KV396_05780, KV396_11330, KV396_14270.
Links Thiamin diphosphate + 4-Methyl-2-oxopentanoate and 3-Methyl-1-hydroxybutyl-ThPP. 4-Methyl-2-oxopentanoate + Thiamin diphosphate <=> 3-Methyl-1-hydroxybutyl-ThPP + CO2 (R07601, EC 1.2.4.4). Catalysed by 2-oxoisovalerate dehydrogenase E1 component subunit alpha: KV396_05785, pdhA; 2-oxoisovalerate dehydrogenase E1 component subunit beta: KV396_05780, KV396_11330, KV396_14270.
Links 3-Methyl-1-hydroxybutyl-ThPP + Enzyme N6-(lipoyl)lysine and Thiamin diphosphate + [Dihydrolipoyllysine-residue (2-methylpropanoyl)transferase] S-(3-methylbutanoyl)dihydrolipoyllysine. 3-Methyl-1-hydroxybutyl-ThPP + Enzyme N6-(lipoyl)lysine <=> [Dihydrolipoyllysine-residue (2-methylpropanoyl)transferase] S-(3-methylbutanoyl)dihydrolipoyllysine + Thiamin diphosphate (R07602, EC 1.2.4.4). Catalysed by 2-oxoisovalerate dehydrogenase E1 component subunit alpha: KV396_05785, pdhA; 2-oxoisovalerate dehydrogenase E1 component subunit beta: KV396_05780, KV396_11330, KV396_14270.
Links Thiamin diphosphate + (S)-3-Methyl-2-oxopentanoic acid and 2-Methyl-1-hydroxybutyl-ThPP. (S)-3-Methyl-2-oxopentanoic acid + Thiamin diphosphate <=> 2-Methyl-1-hydroxybutyl-ThPP + CO2 (R07603, EC 1.2.4.4). Catalysed by 2-oxoisovalerate dehydrogenase E1 component subunit alpha: KV396_05785, pdhA; 2-oxoisovalerate dehydrogenase E1 component subunit beta: KV396_05780, KV396_11330, KV396_14270.
Links 2-Methyl-1-hydroxybutyl-ThPP + Enzyme N6-(lipoyl)lysine and Thiamin diphosphate + [Dihydrolipoyllysine-residue (2-methylpropanoyl)transferase] S-(2-methylbutanoyl)dihydrolipoyllysine. 2-Methyl-1-hydroxybutyl-ThPP + Enzyme N6-(lipoyl)lysine <=> [Dihydrolipoyllysine-residue (2-methylpropanoyl)transferase] S-(2-methylbutanoyl)dihydrolipoyllysine + Thiamin diphosphate (R07604, EC 1.2.4.4). Catalysed by 2-oxoisovalerate dehydrogenase E1 component subunit alpha: KV396_05785, pdhA; 2-oxoisovalerate dehydrogenase E1 component subunit beta: KV396_05780, KV396_11330, KV396_14270.
[Dihydrolipoyllysine-residue succinyltransferase] S-succinyldihydrolipoyllysine => Succinyl-CoA + Enzyme N6-(dihydrolipoyl)lysine. Succinyl-CoA + Enzyme N6-(dihydrolipoyl)lysine <=> CoA + [Dihydrolipoyllysine-residue succinyltransferase] S-succinyldihydrolipoyllysine (R02570, EC 2.3.1.61). Catalysed by multifunctional 2-oxoglutarate metabolism enzyme: KV396_12585.
(R)-Lipoate => Lipoyl-AMP. ATP + (R)-Lipoate <=> Diphosphate + Lipoyl-AMP (R07770, EC 6.3.1.20). Catalysed by lipoate---protein ligase: KV396_04065.
Octanoic acid => [Lipoyl-carrier protein E2]-N6-octanoyl-L-lysine. ATP + Octanoic acid + Lipoyl-carrier protein E2 <=> [Lipoyl-carrier protein E2]-N6-octanoyl-L-lysine + AMP + Diphosphate (R12429, EC 6.3.1.20). Catalysed by lipoate---protein ligase: KV396_04065.
(R)-Lipoate => Lipoylprotein. ATP + (R)-Lipoate + Glycine cleavage system H <=> Lipoylprotein + AMP + Diphosphate (R12433, EC 6.3.1.20). Catalysed by lipoate---protein ligase: KV396_04065.
Dihydrolipoate => Dihydrolipoyl-AMP. ATP + Dihydrolipoate <=> Dihydrolipoyl-AMP + Diphosphate (R12434). Catalysed by lipoate---protein ligase: KV396_04065.
(R)-Lipoate => Enzyme N6-(lipoyl)lysine. ATP + (R)-Lipoate + Lipoyl-carrier protein E2 <=> Enzyme N6-(lipoyl)lysine + AMP + Diphosphate (R12449, EC 6.3.1.20). Catalysed by lipoate---protein ligase: KV396_04065.

## Modules complete in this genome
Glycine cleavage system (M00621)
Pyruvate oxidation, pyruvate => acetyl-CoA (M00307)
Lipoic acid biosynthesis, plants and bacteria, octanoyl-ACP => dihydrolipoyl-E2/H (M00881)
